Organism: Methanobrevibacter olleyae. Proteins placed by automatic annotation (unreviewed entries).

Member. Genes: YLM1_1476 (A0A126R0Y0)
  C-terminal L-cysteinyl-[HypE protein] + carbamoyl phosphate + ATP + H2O = C-terminal S-carboxamide-L-cysteinyl-[HypE protein] + AMP + phosphate + diphosphate + H(+) [RHEA:55636]

Pathway: [NiFe] hydrogenase maturation (protein modification) in Methanobrevibacter olleyae.
